Protein modification > phosphorylation > protein serine/threonine phosphatase superfamily > PPP Fe-Zn-dependent phosphatase families > PP1-class phosphatase
Amborella trichopoda, MapMan bin assignment (PLAZA 5.0)

Identifier: 18.4.25.1.1
Parent bin: Protein modification > phosphorylation > protein serine/threonine phosphatase superfamily > PPP Fe-Zn-dependent phosphatase families

Genes assigned to this bin (4):
ATR0210G049, ATR0680G122, ATR1093G016, ATR1127G076
